Organism: Noviherbaspirillum cavernae. Proteins placed by automatic annotation (unreviewed entries).

Sub-pathway: iminoaspartate from L-aspartate (dehydrogenase route)
Step 1 of 1: aspartate dehydrogenase (EC 1.4.1.21). Genes: nadX (D3870_21475, A0A418WW50)
  L-aspartate + NADP(+) + H2O = oxaloacetate + NH4(+) + NADPH + H(+) [RHEA:11784]
  L-aspartate + NAD(+) + H2O = oxaloacetate + NH4(+) + NADH + H(+) [RHEA:11788]

Sub-pathway: iminoaspartate from L-aspartate (oxidase route)
Step 1 of 1: L-aspartate oxidase (EC 1.4.3.16). Genes: D3870_09260 (A0A418X692)
  L-aspartate + O2 = iminosuccinate + H2O2 [RHEA:25876]

Sub-pathway: nicotinate D-ribonucleotide from nicotinate
Step 1 of 1: nicotinate phosphoribosyltransferase (EC 6.3.4.21). Genes: pncB (D3870_18560, A0A418WUT4)
  5-phospho-alpha-D-ribose 1-diphosphate + nicotinate + ATP + H2O = nicotinate beta-D-ribonucleotide + ADP + phosphate + diphosphate [RHEA:36163]

Sub-pathway: quinolinate from iminoaspartate
Step 1 of 1: quinolinate synthase (EC 2.5.1.72). Genes: nadA (D3870_09270, A0A418X146)
  iminosuccinate + dihydroxyacetone phosphate = quinolinate + phosphate + 2 H2O + H(+) [RHEA:25888]

Sub-pathway: nicotinate D-ribonucleotide from quinolinate
Step 1 of 1: nicotinate-nucleotide diphosphorylase (carboxylating) (EC 2.4.2.19). Genes: D3870_09265 (A0A418X143)
  nicotinate beta-D-ribonucleotide + CO2 + diphosphate = quinolinate + 5-phospho-alpha-D-ribose 1-diphosphate + 2 H(+) [RHEA:12733]

Sub-pathway: deamido-NAD(+) from nicotinate D-ribonucleotide
Step 1 of 1: nicotinate-nucleotide adenylyltransferase (EC 2.7.7.18). Genes: nadD (D3870_13925, A0A418X3C2)
  nicotinate beta-D-ribonucleotide + ATP + H(+) = deamido-NAD(+) + diphosphate [RHEA:22860]

Sub-pathway: NAD(+) from deamido-NAD(+) (L-Gln route)
Step 1 of 1: NAD(+) synthase (glutamine-hydrolyzing) (EC 6.3.5.1). Genes: nadE (D3870_06135, A0A418WZI1)
  deamido-NAD(+) + L-glutamine + ATP + H2O = L-glutamate + AMP + diphosphate + NAD(+) + H(+) [RHEA:24384]

Pathway: NAD(+) biosynthesis (cofactor biosynthesis) in Noviherbaspirillum cavernae.
